Organism: Brachypodium distachyon
Source: MapMan bin assignment (PLAZA 5.0)

Genes assigned to this bin (5):
LOC100823481 LOC100825345 LOC100834913 LOC100840725 LOC100844250

MapMan bin: Protein modification > phosphorylation > AGC protein kinase superfamily > protein kinase (AGC-VII/NDR)
Identifier: 18.4.6.4
Parent bin: Protein modification > phosphorylation > AGC protein kinase superfamily
